# Cytoskeleton organisation > actin and tubulin folding > post-CCT Tubulin folding pathway > TFC tubulin folding cofactors

Organism: Triticum dicoccoides
Source: MapMan bin assignment (PLAZA 5.0)

Cytoskeleton organisation > actin and tubulin folding > post-CCT Tubulin folding pathway > TFC tubulin folding cofactors > cofactor (TFC-A) (4):
TRIDC5AG004360, LOC119321887, LOC119307196, TRIDC6AG057670

Cytoskeleton organisation > actin and tubulin folding > post-CCT Tubulin folding pathway > TFC tubulin folding cofactors > cofactor (TFC-B) (2):
- LOC119357334 (tubulin-folding cofactor B-like)
- LOC119366641 (tubulin-folding cofactor B-like)

Cytoskeleton organisation > actin and tubulin folding > post-CCT Tubulin folding pathway > TFC tubulin folding cofactors > cofactor (TFC-C) (2):
TRIDC4BG053150 TRIDC4AG055400

Cytoskeleton organisation > actin and tubulin folding > post-CCT Tubulin folding pathway > TFC tubulin folding cofactors > cofactor (TFC-D) (2):
- LOC119271707 (tubulin-folding cofactor D-like)
- LOC119336552 (tubulin-folding cofactor D-like)

Cytoskeleton organisation > actin and tubulin folding > post-CCT Tubulin folding pathway > TFC tubulin folding cofactors > cofactor (TFC-E) (2):
LOC119315799, TRIDC1AG001610

Identifier: 20.3.3.1
Parent bin: Cytoskeleton organisation > actin and tubulin folding > post-CCT Tubulin folding pathway
Child terms with annotated genes: Cytoskeleton organisation > actin and tubulin folding > post-CCT Tubulin folding pathway > TFC tubulin folding cofactors > cofactor (TFC-A) (4); Cytoskeleton organisation > actin and tubulin folding > post-CCT Tubulin folding pathway > TFC tubulin folding cofactors > cofactor (TFC-B) (2); Cytoskeleton organisation > actin and tubulin folding > post-CCT Tubulin folding pathway > TFC tubulin folding cofactors > cofactor (TFC-C) (2); Cytoskeleton organisation > actin and tubulin folding > post-CCT Tubulin folding pathway > TFC tubulin folding cofactors > cofactor (TFC-D) (2); Cytoskeleton organisation > actin and tubulin folding > post-CCT Tubulin folding pathway > TFC tubulin folding cofactors > cofactor (TFC-E) (2)
